Organism: Spirodela polyrhiza
Source: MapMan bin assignment (PLAZA 5.0)

Genes assigned to this bin (1):
- Spipo0G0109800

MapMan bin: Photosynthesis > photophosphorylation > cytochrome b6/f complex > component PetL/VI
Identifier: 1.1.2.6
Parent bin: Photosynthesis > photophosphorylation > cytochrome b6/f complex
